RNA degradation - Kocuria sp. KD4
KEGG pathway kod03018
Organism: Kocuria sp. KD4 (Prokaryotes > Bacteria > Actinomycetota > Kocuria)
Derived from the reference map by orthology, which does not show that the pathway is active here.
Class: Genetic Information Processing > Folding, sorting and degradation

## Genes
* HBK84_05880: Rne/Rng family ribonuclease [K08300; EC 3.1.26.12]
* eno (HBK84_09480): phosphopyruvate hydratase [K01689; EC 4.2.1.11]
* HBK84_08500: polyribonucleotide nucleotidyltransferase [K00962; EC 2.7.7.8]
* HBK84_03055: DEAD/DEAH box helicase [K05592; EC 5.6.2.7]
* HBK84_10155: ATP-dependent DNA helicase RecQ [K03654; EC 5.6.2.4]
* recQ (HBK84_12470): DNA helicase RecQ [K03654; EC 5.6.2.4]
* HBK84_04995: transcription termination factor Rho [K03628]
* HBK84_08475: ribonuclease J [K12574; EC 3.1.-.-]
* dnaK (HBK84_02120): molecular chaperone DnaK [K04043]
* groL (HBK84_03660): chaperonin GroEL [K04077; EC 5.6.1.7]
* groL (HBK84_09770): chaperonin GroEL [K04077; EC 5.6.1.7]
* ppk2 (HBK84_03160): polyphosphate kinase 2 [K22468; EC 2.7.4.34]
* ppk2 (HBK84_03525): polyphosphate kinase 2 [K22468; EC 2.7.4.34]
* HBK84_12530: CCA tRNA nucleotidyltransferase [K00974; EC 2.7.7.72, 3.1.3.-, 3.1.4.-]
